Organism: Pseudomonas jessenii. Proteins placed by automatic annotation (unreviewed entries).

Sub-pathway: KDO(2)-lipid A from CMP-3-deoxy-D-manno-octulosonate and lipid IV(A)
Step 3 of 4: Kdo2-lipid IVA acyltransferase (EC 2.3.1.241). Genes: lpxL (SAMN04490187_2714, A0A231GN84), lpxL (FHG55_23300, A0A5C4KSP6)
  an alpha-Kdo-(2->4)-alpha-Kdo-(2->6)-lipid IVA + a fatty acyl-[ACP] = an alpha-Kdo-(2->4)-alpha-Kdo-(2->6)-(acyl)-lipid IVA + holo-[ACP] [RHEA:69396]

Not placed at a step:
Other members. Genes: acpP (CRX42_28715, A0A231GKV0), acpP (FHG55_15925, A0A5C4KVS7)

Pathway: KDO(2)-lipid A biosynthesis (glycolipid biosynthesis) in Pseudomonas jessenii.
